Propanoate degradation in Bifidobacterium catulorum

Class: Organic acid metabolism. Proteins placed by automatic annotation (unreviewed entries).

Member: aconitate hydratase (EC 4.2.1.3). Genes: acnA (DF200_02030, A0A2U2MU54)
  citrate = D-threo-isocitrate [RHEA:10336]
Member: 3-isopropylmalate dehydratase (EC 4.2.1.33). Genes: leuC (DF200_04045, A0A2U2MTC2)
  (2R,3S)-3-isopropylmalate = (2S)-2-isopropylmalate [RHEA:32287]
